Organism: Aquilegia coerulea
Source: AcoeruleaCyc enzyme list, placed on PMN pathways by enzyme name (computationally predicted pathway/genome database)

Reactions in order:
1. D-myo-inositol (1,4,5)-trisphosphate + ATP => H+ + D-myo-inositol (1,4,5,6)-tetrakisphosphate + ADP (EC 2.7.1.151)
   enzyme: myo-inositol-1,4,5-trisphosphate 6-kinase, encoded by Aqcoe3G352600, Aqcoe7G169800, Aqcoe7G193300
2. D-myo-inositol (1,4,5,6)-tetrakisphosphate + ATP => H+ + D-myo-inositol 1,3,4,5,6-pentakisphosphate + ADP (EC 2.7.1.151)
   enzyme: myo-inositol (1,4,5,6)-tetrakisphosphate 3-phosphatase, encoded by Aqcoe3G352600, Aqcoe7G169800, Aqcoe7G193300
3. ATP + D-myo-inositol 1,3,4,5,6-pentakisphosphate => ADP + phytate + H+ (EC 2.7.1.158)
   enzyme: inositol-1,3,4,5,6-pentakisphosphate 2-kinase, encoded by Aqcoe6G126300, Aqcoe3G219500
4. D-myo-inositol (1,4,5,6)-tetrakisphosphate + ATP => H+ + D-myo-inositol (1,2,4,5,6)-pentakisphosphate + ADP (EC 2.7.1)
   no enzyme is linked to this step in the database
   follows step 1

Genes (5): Aqcoe3G352600, Aqcoe7G169800, Aqcoe7G193300, Aqcoe6G126300, Aqcoe3G219500

The pathway described above is: lipid-dependent phytate biosynthesis I (via Ins(1,4,5)P3)

Identifier: PWY-4541
Synonyms: lipid-dependent phytic acid biosynthesis I (via Ins(1,4,5)P3); lipid-dependent InsP6 biosynthesis I (via Ins(1,4,5)P3)
Pathway class: Cyclitol Degradation; Cyclitols Biosynthesis
Linked pathways: D-myo-inositol 1,3,4,5,6-pentakisphosphate -> lipid-dependent phytate biosynthesis II (via Ins(1,3,4)P3); D-myo-inositol (1,4,5)-trisphosphate -> phospholipases

Summary (from the reference record of this pathway):
General Information: Phytate (phytic acid) is the most abundant myo-inositol phosphate (hexakisphosphate) in plant cells. Phytate serves as a storage form of myo-inositol, phosphate and mineral nutrients for utilization during seed germination and seedling growth. It is deposited within single-membrane storage organelles referred to as protein bodies and is usually present as mixed complexes with minerals (K+, Mg2+, Ca2+, Fe2+, Zn2+) known as phytin [PMID 11590064, 8744268]. Up to 80% of the total seed phosphorus is stored in phytin [PMID 15700415]. Although phytate is found in large quantities in seeds, it is also present in other plant tissues and organs such as pollen, roots, tuber and turions (for review see [PMID 14568069]). The potential of phytate to form very stable complexes with mineral and proteins confers upon this molecule its notorious antinutritional properties. Humans and monogastric animals lack the hydrolytic phytases in their digestive tract. Therefore, the high concentrations of phytate in food grains and its ability to chelate mineral cations compromise mineral absorption. Undigested phytate in animal waste also contributes to eutrophication and environmental phosphorus pollution [PMID 11590064, 11906835]. Currently, little is known of the biosynthesis of phytate. There appears to be several routes of synthesis: a lipid-dependent route which uses Ins(1,4,5)P3 produced from phosphatidylinositol 4,5-biphosphate hydrolysis by phospholipase C (see phospholipases), and a lipid-independent route relying on the phosphorylation of myo-inositol or Ins(3)P. This Pathway in Plants: In this pathway, phytate is obtained from the successive phosphorylation of Ins(1,4,5)P3. This latter compound is released from PtdIns(4,5)P2 (phosphatidylinositol 4,5-biphosphate) by the action of a specific phospholipase C. The following phosphorylation steps are catalyzed by two enzymes: an Ins(1,4,5)P3 3-/5-/6-kinase, which in Arabidopsis thaliana is encoded by two genes, AtIPK2α andAtIPK2β; and an inositol polyphosphate 2-kinase, encoded by the Arabidopsis AtIPK1 gene. All of these proteins can catalyze the conversion of several inositol phosphates.
